A KEGG organism pathway
Organism: Paenibacillus larvae (Prokaryotes > Bacteria > Bacilli > Paenibacillus)
Derived from the reference map by orthology, which does not show that the pathway is active here.

Genes
- lcfA (ERIC2_c15420): long-chain-fatty-acid--CoA ligase LcfA [K01897; EC 6.2.1.3]
- icd (ERIC2_c34240): isocitrate dehydrogenase [K00031; EC 1.1.1.42]
- sodA2 (ERIC2_c07530): superoxide dismutase [K04564; EC 1.15.1.1]
- sodF (ERIC2_c07670): putative superoxide dismutase [K04564; EC 1.15.1.1]
- sodA1 (ERIC2_c32010): superoxide dismutase [K04564; EC 1.15.1.1]

Name of this pathway: Peroxisome - Paenibacillus larvae
KEGG pathway plv04146
Class: Cellular Processes > Transport and catabolism
